Pathway: Fructose and mannose metabolism - Methanothermobacter sp. THM-1
KEGG pathway mthm00051
Organism: Methanothermobacter sp. THM-1 (Prokaryotes > Archaea > Methanobacteriota > Methanothermobacter)
Derived from the reference map by orthology, which does not show that the pathway is active here.
Class: Metabolism > Carbohydrate metabolism

## GDP-Man biosynthesis, Man => GDP-Man (module M01015, partly present)
Step 1: D-Mannose => D-Mannose 6-phosphate. Reaction R01326. No gene is listed for this step.
Step 2: D-Mannose 6-phosphate <=> D-Mannose 1-phosphate (R01818, EC 5.4.2.8). Catalysed by phosphomannomutase / phosphoglucomutase: FZP57_01385, glmM (FZP57_00545).
Step 3: D-Mannose 1-phosphate => GDP-mannose. GTP + D-Mannose 1-phosphate <=> Diphosphate + GDP-mannose (R00885, EC 2.7.7.13). Catalysed by mannose-1-phosphate guanylyltransferase: FZP57_01390.

## Further reactions
  D-Fructose 1,6-bisphosphate => D-Fructose 6-phosphate. D-Fructose 1,6-bisphosphate + H2O <=> D-Fructose 6-phosphate + Orthophosphate (R00762, EC 3.1.3.11). Catalysed by fructose 1,6-bisphosphate aldolase/phosphatase: FZP57_01010.
  D-Fructose 1,6-bisphosphate <=> D-Glyceraldehyde 3-phosphate. D-Fructose 1,6-bisphosphate <=> Glycerone phosphate + D-Glyceraldehyde 3-phosphate (R01068, EC 4.1.2.13). Catalysed by fructose 1,6-bisphosphate aldolase/phosphatase: FZP57_01010; fructose-bisphosphate aldolase / 2-amino-3,7-dideoxy-D-threo-hept-6-ulosonate synthase: FZP57_04495.
  D-Glyceraldehyde 3-phosphate <=> Glycerone phosphate (R01015, EC 5.3.1.1). Catalysed by triosephosphate isomerase (TIM): tpiA (FZP57_06825).
  D-Fructose 1-phosphate <=> Glycerone phosphate + D-Glyceraldehyde (R02568, EC 4.1.2.13). Catalysed by fructose 1,6-bisphosphate aldolase/phosphatase: FZP57_01010; fructose-bisphosphate aldolase / 2-amino-3,7-dideoxy-D-threo-hept-6-ulosonate synthase: FZP57_04495.
  L-Fuculose 1-phosphate => (S)-Lactaldehyde + Glycerone phosphate. L-Fuculose 1-phosphate <=> Glycerone phosphate + (S)-Lactaldehyde (R02262, EC 4.1.2.17). Catalysed by L-fuculose-phosphate aldolase: FZP57_08745.
